Organism: Luteipulveratus halotolerans. Proteins placed by automatic annotation (unreviewed entries).

Other members. Genes: lspA (VV01_21715, A0A0L6CEF2), lspA (VV01_06625, A0A0L6CNC6)

Pathway: lipoprotein biosynthesis (signal peptide cleavage) (protein modification) in Luteipulveratus halotolerans.
